A KEGG organism pathway
Organism: Burkholderia mallei NCTC 10247 (Prokaryotes > Bacteria > Betaproteobacteria > Burkholderia)
Genes are placed on KEGG's reference pathway by orthology. The organism may not use every step.

[Reaction sequence 1 (genes listed for only part of it)]
1) L-Leucine <=> 4-Methyl-2-oxopentanoate. L-Leucine + 2-Oxoglutarate <=> 4-Methyl-2-oxopentanoate + L-Glutamate (R01090, EC 2.6.1.42). Catalysed by branched-chain amino acid aminotransferase: ilvE (BMA10247_0034).
2) 4-Methyl-2-oxopentanoate + Enzyme N6-(lipoyl)lysine => [Dihydrolipoyllysine-residue (2-methylpropanoyl)transferase] S-(3-methylbutanoyl)dihydrolipoyllysine. 4-Methyl-2-oxopentanoate + Thiamin diphosphate <=> 3-Methyl-1-hydroxybutyl-ThPP + CO2 (R07601, EC 1.2.4.4). Catalysed by 2-oxoisovalerate dehydrogenase E1 component subunit alpha: BMA10247_A2302; 2-oxoisovalerate dehydrogenase E1 component subunit beta: BMA10247_A2301. Then: 3-Methyl-1-hydroxybutyl-ThPP + Enzyme N6-(lipoyl)lysine <=> [Dihydrolipoyllysine-residue (2-methylpropanoyl)transferase] S-(3-methylbutanoyl)dihydrolipoyllysine + Thiamin diphosphate (R07602, EC 1.2.4.4). Catalysed by 2-oxoisovalerate dehydrogenase E1 component subunit alpha: BMA10247_A2302; 2-oxoisovalerate dehydrogenase E1 component subunit beta: BMA10247_A2301.
3) [Dihydrolipoyllysine-residue (2-methylpropanoyl)transferase] S-(3-methylbutanoyl)dihydrolipoyllysine => 3-Methylbutanoyl-CoA + Enzyme N6-(dihydrolipoyl)lysine. 3-Methylbutanoyl-CoA + Enzyme N6-(dihydrolipoyl)lysine <=> CoA + [Dihydrolipoyllysine-residue (2-methylpropanoyl)transferase] S-(3-methylbutanoyl)dihydrolipoyllysine (R04097, EC 2.3.1.168). Catalysed by 2-oxoisovalerate dehydrogenase E2 component (dihydrolipoyl transacylase): BMA10247_A2300.
4) Enzyme N6-(dihydrolipoyl)lysine => Enzyme N6-(lipoyl)lysine. Enzyme N6-(dihydrolipoyl)lysine + NAD+ <=> Enzyme N6-(lipoyl)lysine + NADH + H+ (R07618, EC 1.8.1.4). Catalysed by dihydrolipoyl dehydrogenase: lpdA_1 (BMA10247_1002), lpdA_2 (BMA10247_1500), lpdA_3 (BMA10247_A2299).
5) From the product of step 3: 3-Methylbutanoyl-CoA => 3-Methylcrotonyl-CoA. 3-Methylbutanoyl-CoA + FAD <=> 3-Methylcrotonyl-CoA + FADH2 (R04095, EC 1.3.8.4, 1.3.8.7). Catalysed by acyl-CoA dehydrogenase: BMA10247_0436, BMA10247_2510, BMA10247_2890, BMA10247_A0278; isovaleryl-CoA dehydrogenase: BMA10247_A1608.
6) 3-Methylcrotonyl-CoA => 3-Methylglutaconyl-CoA. ATP + 3-Methylcrotonyl-CoA + HCO3- <=> ADP + Orthophosphate + 3-Methylglutaconyl-CoA (R04138, EC 6.4.1.4). Catalysed by 3-methylcrotonyl-CoA carboxylase alpha subunit: BMA10247_A1605; 3-methylcrotonyl-CoA carboxylase beta subunit: BMA10247_A1607.
7) 3-Methylglutaconyl-CoA <=> (S)-3-Hydroxy-3-methylglutaryl-CoA. (S)-3-Hydroxy-3-methylglutaryl-CoA <=> 3-Methylglutaconyl-CoA + H2O (R02085, EC 4.2.1.18). Catalysed by methylglutaconyl-CoA hydratase: BMA10247_A1606.
8) (S)-3-Hydroxy-3-methylglutaryl-CoA => Acetoacetate. Reaction R01360. No gene is listed for this step.

[Further reactions]
  3-Methyl-2-oxobutanoic acid + Thiamin diphosphate => 2-Methyl-1-hydroxypropyl-ThPP. 3-Methyl-2-oxobutanoic acid + Thiamin diphosphate <=> 2-Methyl-1-hydroxypropyl-ThPP + CO2 (R07599, EC 1.2.4.4). Catalysed by 2-oxoisovalerate dehydrogenase E1 component subunit alpha: BMA10247_A2302; 2-oxoisovalerate dehydrogenase E1 component subunit beta: BMA10247_A2301.
  2-Methyl-1-hydroxypropyl-ThPP + Enzyme N6-(lipoyl)lysine <=> [Dihydrolipoyllysine-residue (2-methylpropanoyl)transferase] S-(2-methylpropanoyl)dihydrolipoyllysine + Thiamin diphosphate (R07600, EC 1.2.4.4). Catalysed by 2-oxoisovalerate dehydrogenase E1 component subunit alpha: BMA10247_A2302; 2-oxoisovalerate dehydrogenase E1 component subunit beta: BMA10247_A2301.
  (S)-3-Methyl-2-oxopentanoic acid + Thiamin diphosphate => 2-Methyl-1-hydroxybutyl-ThPP. (S)-3-Methyl-2-oxopentanoic acid + Thiamin diphosphate <=> 2-Methyl-1-hydroxybutyl-ThPP + CO2 (R07603, EC 1.2.4.4). Catalysed by 2-oxoisovalerate dehydrogenase E1 component subunit alpha: BMA10247_A2302; 2-oxoisovalerate dehydrogenase E1 component subunit beta: BMA10247_A2301.
  Enzyme N6-(lipoyl)lysine + 2-Methyl-1-hydroxybutyl-ThPP => [Dihydrolipoyllysine-residue (2-methylpropanoyl)transferase] S-(2-methylbutanoyl)dihydrolipoyllysine + Thiamin diphosphate. 2-Methyl-1-hydroxybutyl-ThPP + Enzyme N6-(lipoyl)lysine <=> [Dihydrolipoyllysine-residue (2-methylpropanoyl)transferase] S-(2-methylbutanoyl)dihydrolipoyllysine + Thiamin diphosphate (R07604, EC 1.2.4.4). Catalysed by 2-oxoisovalerate dehydrogenase E1 component subunit alpha: BMA10247_A2302; 2-oxoisovalerate dehydrogenase E1 component subunit beta: BMA10247_A2301.
  [Dihydrolipoyllysine-residue (2-methylpropanoyl)transferase] S-(2-methylbutanoyl)dihydrolipoyllysine => (S)-2-Methylbutanoyl-CoA + Enzyme N6-(dihydrolipoyl)lysine. (S)-2-Methylbutanoyl-CoA + Enzyme N6-(dihydrolipoyl)lysine <=> CoA + [Dihydrolipoyllysine-residue (2-methylpropanoyl)transferase] S-(2-methylbutanoyl)dihydrolipoyllysine (R03174, EC 2.3.1.168). Catalysed by 2-oxoisovalerate dehydrogenase E2 component (dihydrolipoyl transacylase): BMA10247_A2300.
  (S)-2-Methylbutanoyl-CoA => 2-Methylbut-2-enoyl-CoA. (S)-2-Methylbutanoyl-CoA + Acceptor <=> 2-Methylbut-2-enoyl-CoA + Reduced acceptor (R03172, EC 1.3.8.7). Catalysed by acyl-CoA dehydrogenase: BMA10247_0436, BMA10247_2510, BMA10247_2890, BMA10247_A0278.
  2-Methylbut-2-enoyl-CoA => (2S,3S)-3-Hydroxy-2-methylbutanoyl-CoA. (2S,3S)-3-Hydroxy-2-methylbutanoyl-CoA <=> 2-Methylbut-2-enoyl-CoA + H2O (R04204, EC 4.2.1.17). Catalysed by enoyl-CoA hydratase: BMA10247_A1899; 3-hydroxyacyl-CoA dehydrogenase / enoyl-CoA hydratase / 3-hydroxybutyryl-CoA epimerase: BMA10247_2730.
  (2S,3S)-3-Hydroxy-2-methylbutanoyl-CoA <=> 2-Methylacetoacetyl-CoA. (2S,3S)-3-Hydroxy-2-methylbutanoyl-CoA + NAD+ <=> 2-Methylacetoacetyl-CoA + NADH + H+ (R04203, EC 1.1.1.35). Catalysed by 3-hydroxyacyl-CoA dehydrogenase / enoyl-CoA hydratase / 3-hydroxybutyryl-CoA epimerase: BMA10247_2730.
  2-Methylacetoacetyl-CoA => Propanoyl-CoA + Acetyl-CoA. Propanoyl-CoA + Acetyl-CoA <=> CoA + 2-Methylacetoacetyl-CoA (R00927, EC 2.3.1.16). Catalysed by acetyl-CoA acyltransferase: BMA10247_1199, BMA10247_2412.
  Acetyl-CoA <=> Acetoacetyl-CoA. 2 Acetyl-CoA <=> CoA + Acetoacetyl-CoA (R00238, EC 2.3.1.16, 2.3.1.9). Catalysed by acetyl-CoA C-acetyltransferase: BMA10247_1199, bktB (BMA10247_1076), phbA (BMA10247_1081), BMA10247_2277, BMA10247_2729; acetyl-CoA acyltransferase: BMA10247_1199, BMA10247_2412.
  [Dihydrolipoyllysine-residue (2-methylpropanoyl)transferase] S-(2-methylpropanoyl)dihydrolipoyllysine => 2-Methylpropanoyl-CoA + Enzyme N6-(dihydrolipoyl)lysine. 2-Methylpropanoyl-CoA + Enzyme N6-(dihydrolipoyl)lysine <=> CoA + [Dihydrolipoyllysine-residue (2-methylpropanoyl)transferase] S-(2-methylpropanoyl)dihydrolipoyllysine (R02662, EC 2.3.1.168). Catalysed by 2-oxoisovalerate dehydrogenase E2 component (dihydrolipoyl transacylase): BMA10247_A2300.
  2-Methylpropanoyl-CoA => 2-Methylprop-2-enoyl-CoA. 2-Methylpropanoyl-CoA + Acceptor <=> 2-Methylprop-2-enoyl-CoA + Reduced acceptor (R02661, EC 1.3.8.7). Catalysed by acyl-CoA dehydrogenase: BMA10247_0436, BMA10247_2510, BMA10247_2890, BMA10247_A0278.
  2-Methylprop-2-enoyl-CoA => (S)-3-Hydroxyisobutyryl-CoA. 2-Methylprop-2-enoyl-CoA + H2O <=> (S)-3-Hydroxyisobutyryl-CoA (R04224, EC 4.2.1.17). Catalysed by enoyl-CoA hydratase: BMA10247_A1899; 3-hydroxyacyl-CoA dehydrogenase / enoyl-CoA hydratase / 3-hydroxybutyryl-CoA epimerase: BMA10247_2730.
  (S)-3-Hydroxyisobutyrate <=> (S)-Methylmalonate semialdehyde. (S)-3-Hydroxyisobutyrate + NAD+ <=> (S)-Methylmalonate semialdehyde + NADH + H+ (R05066, EC 1.1.1.31). Catalysed by 3-hydroxyisobutyrate dehydrogenase: BMA10247_A2287.
  (S)-Methylmalonate semialdehyde => Methylmalonate. (S)-Methylmalonate semialdehyde + NAD+ + H2O <=> Methylmalonate + NADH + H+ (R03869, EC 1.2.1.3). Catalysed by aldehyde dehydrogenase (NAD+): aldA (BMA10247_1063), BMA10247_1591.
  3-Methylcrotonyl-CoA <=> 3-Hydroxyisovaleryl-CoA. 3-Hydroxyisovaleryl-CoA <=> 3-Methylcrotonyl-CoA + H2O (R04137, EC 4.2.1.17). Catalysed by enoyl-CoA hydratase: BMA10247_A1899; 3-hydroxyacyl-CoA dehydrogenase / enoyl-CoA hydratase / 3-hydroxybutyryl-CoA epimerase: BMA10247_2730.
  Acetoacetate <=> Acetoacetyl-CoA. Succinyl-CoA + Acetoacetate <=> Succinate + Acetoacetyl-CoA (R00410, EC 2.8.3.5). Catalysed by 3-oxoacid CoA-transferase subunit A: BMA10247_0951; 3-oxoacid CoA-transferase subunit B: BMA10247_0952.
  L-Valine <=> 3-Methyl-2-oxobutanoic acid. L-Valine + 2-Oxoglutarate <=> 3-Methyl-2-oxobutanoic acid + L-Glutamate (R01214, EC 2.6.1.42). Catalysed by branched-chain amino acid aminotransferase: ilvE.
  2-Methyl-3-oxopropanoate => Propanoyl-CoA. 2-Methyl-3-oxopropanoate + CoA + NAD+ <=> Propanoyl-CoA + CO2 + NADH + H+ (R00922, EC 1.2.1.27). Catalysed by malonate-semialdehyde dehydrogenase (acetylating) / methylmalonate-semialdehyde dehydrogenase: mmsA_1 (BMA10247_2990), mmsA_2 (BMA10247_A1453).
  L-Isoleucine <=> (S)-3-Methyl-2-oxopentanoic acid. L-Isoleucine + 2-Oxoglutarate <=> (S)-3-Methyl-2-oxopentanoic acid + L-Glutamate (R02199, EC 2.6.1.42). Catalysed by branched-chain amino acid aminotransferase: ilvE.
  L-3-Aminoisobutanoate <=> (S)-Methylmalonate semialdehyde. L-Alanine + (S)-Methylmalonate semialdehyde <=> Pyruvate + L-3-Aminoisobutanoate (R04187, EC 2.6.1.18). Catalysed by beta-alanine--pyruvate transaminase: aptA (BMA10247_2046), BMA10247_A1454.

This pathway is Valine, leucine and isoleucine degradation - Burkholderia mallei NCTC 10247.
KEGG pathway bmn00280
Class: Metabolism > Amino acid metabolism
